Pathway: Toll and Imd signaling pathway - Periplaneta americana (American cockroach)
KEGG pathway pame04624
Organism: Periplaneta americana (American cockroach) (Eukaryotes > Animals > Insects > other Insecta)
Projected from a reference pathway through KEGG orthologs, so not all of it need apply to this organism.
Class: Organismal Systems > Immune system

Interactions and regulation (reference wiring, genes placed by orthology)
- Key: -> activation, -| inhibition, => induced expression, =| repressed expression, --- binding, -+- dissociation, ..> indirect effect, -/- lost interaction, ... state change.
- 138703803 [GNBP3] -> 138697621 [MODSP]
- 138694904 [PGRP] group (138694904 [PGRP], 138696278 [PGRP], 138696284 [PGRP], 138701289 [PGRP], 138709262 [PGRP], 138713490 [PGRP], 138713493 [PGRP], 138714772 [PGRP]) -> 138697621 [MODSP]
- 138694450 [SPZ] group (138694450 [SPZ], 138705685 [SPZ], 138706324 [SPZ], 138706325 [SPZ], 138706326 [SPZ], 138706327 [SPZ], 138706330 [SPZ]) -> Toll-6 group (Toll-6, Tollo, Tl, 138705824 [TL], 138705827 [TL])
- Toll-6 group -> Myd88
- 138694558 [IRAK4] --- Myd88; 138692768 [IRAK1]
- 138692768 [IRAK1] -> cact (phosphorylation)
- cact --- 138694902 [REL]
- slmb -> cact (ubiquitination)
- 138694902 [REL] -> Def
- Duox/138707455 [DUOX] -> Hydrogen peroxide
- 138713489 [PGRP-LA] group (138713489 [PGRP-LA], 138713501 [PGRP-LA], 138713502 [PGRP-LA], 138713503 [PGRP-LA], 138713505 [PGRP-LA]) -> 138713011 [PGRP-LC] group (138713011 [PGRP-LC], 138713486 [PGRP-LC], 138713487 [PGRP-LC], 138713494 [PGRP-LC], 138713495 [PGRP-LC])
- 138713011 [PGRP-LC] group -> 138699850 [IMD]
- 138699850 [IMD] -> 138712187 [MAP3K7]
- 138712187 [MAP3K7] -> 138709519 [MAP2K7] (phosphorylation)
- 138712187 [MAP3K7] --- 138712253 [MAP3K7IP2]
- 138709519 [MAP2K7] -> bsk (phosphorylation)
- Mekk1 -> lic (phosphorylation)
- lic -> 138690930 [P38] (phosphorylation)
- 138690930 [P38] -> Atf-2 (phosphorylation)
- eff --- Uev1A; Diap2
- Diap2 --- 138699850 [IMD]; Dredd (ubiquitination)
- Dredd -> 138699850 [IMD]
- Dredd --- Fadd
- Fadd --- 138699850 [IMD]
- IKKbeta -> 138701757 [NFKB1] (phosphorylation)
- casp -| 138701757 [NFKB1]
- 138701757 [NFKB1] -> 138701291 [PGRP-LB]/138701294 [PGRP-LB]

Genes
- 138703803: beta-1,3-glucan-binding protein-like [K20692]
- 138694904: peptidoglycan-recognition protein SB2-like isoform X1 [K01446]
- 138696278: peptidoglycan-recognition protein SC2-like [K01446]
- 138696284: peptidoglycan-recognition protein SC2-like [K01446]
- 138701289: peptidoglycan recognition protein 3-like [K01446]
- 138709262: peptidoglycan-recognition protein SC2-like [K01446]
- 138713490: peptidoglycan-recognition protein SC2-like [K01446]
- 138713493: peptidoglycan-recognition protein SD-like [K01446]
- 138714772: peptidoglycan recognition protein-like [K01446]
- 138697621: modular serine protease-like [K20674; EC 3.4.21.-]
- 138715822: serine protease snake-like [K20671; EC 3.4.21.-]
- 138694450: protein spaetzle 5-like isoform X1 [K20694]
- 138705685: protein spaetzle-like [K20694]
- 138706324: protein spaetzle 5-like [K20694]
- 138706325: protein spaetzle-like isoform X1 [K20694]
- 138706326: protein spaetzle 5-like [K20694]
- 138706327: protein spaetzle-like [K20694]
- 138706330: protein spaetzle-like [K20694]
- 138705824: toll-like receptor 7 [K18809]
- 138705827: toll-like receptor Tollo [K18809]
- Toll-6 (138705831): (RefSeq) toll-like receptor 6 [K18809]
- Tollo (138705834): (RefSeq) toll-like receptor Tollo [K18809]
- Tl (138712287): (RefSeq) protein toll [K18809]
- Myd88 (138692775): (RefSeq) myeloid differentiation primary response protein MyD88 [K04729]
- 138694558: interleukin-1 receptor-associated kinase 4-like [K04733; EC 2.7.11.1]
- 138692768: pelle-like serine/threonine-protein kinase pik-1 [K04730; EC 2.7.11.1]
- cact (138695901): (RefSeq) NF-kappa-B inhibitor cactus isoform X1 [K04734]
- 138694902: embryonic polarity protein dorsal-like isoform X1 [K09254]
- slmb (138697527): (RefSeq) F-box/WD repeat-containing protein 1A isoform X1 [K03362]
- Def (138706315): (RefSeq) holotricin-1 [K20668]
- 138694328: peptidoglycan-recognition protein SD-like isoform X1 [K24097]
- 138701291: peptidoglycan-recognition protein LB-like isoform X1 [K24076; EC 3.5.1.28]
- 138701294: peptidoglycan-recognition protein SB1-like [K24076; EC 3.5.1.28]
- 138713489: peptidoglycan recognition protein 1-like isoform X1 [K24092]
- 138713501: uncharacterized protein [K24092]
- 138713502: peptidoglycan-recognition protein LA-like [K24092]
- 138713503: peptidoglycan-recognition protein SC2-like [K24092]
- 138713505: peptidoglycan-recognition protein LA-like [K24092]
- 138713011: peptidoglycan-recognition protein LC-like [K24075]
- 138713486: peptidoglycan-recognition protein 1-like isoform X1 [K24075]
- 138713487: peptidoglycan-recognition protein LE-like [K24075]
- 138713494: peptidoglycan-recognition protein SD-like isoform X1 [K24075]
- 138713495: peptidoglycan recognition protein-like isoform X1 [K24075]
- eff (138710926): (RefSeq) ubiquitin-conjugating enzyme E2-17 kDa [K06689; EC 2.3.2.23]
- [EC:2.3.2.23]
- Diap2 (138698609): (RefSeq) death-associated inhibitor of apoptosis 2 [K16060]
- Uev1A (138703674): (RefSeq) ubiquitin-conjugating enzyme E2 variant 2 [K10704]
- 138699850: protein immune deficiency-like [K20699]
- Fadd (138701350): (RefSeq) fas-associated death domain protein [K02373]
- Dredd (138692168): (RefSeq) caspase-8 [K04398; EC 3.4.22.61]
- 138712187: mitogen-activated protein kinase kinase kinase 7-like isoform X1 [K04427; EC 2.7.11.25]
- 138712253: TGF-beta-activated kinase 1 and MAP3K7-binding protein 3-like isoform X1 [K04404]
- Mekk1 (138710943): (RefSeq) mitogen-activated protein kinase kinase kinase 4 isoform X1 [K04428; EC 2.7.11.25]
- lic (138701834): (RefSeq) dual specificity mitogen-activated protein kinase kinase 6 [K04432; EC 2.7.12.2]
- 138690930: mitogen-activated protein kinase p38b-like isoform X1 [K04441; EC 2.7.11.24]
- Atf-2 (138705691): (RefSeq) cyclic AMP-dependent transcription factor ATF-2 isoform X1 [K04450]
- Duox (138701027): (RefSeq) dual oxidase [K13411; EC 1.6.3.1, 1.11.1.-]
- 138707455: dual oxidase-like [K13411; EC 1.6.3.1, 1.11.1.-]
- 138709519: dual specificity mitogen-activated protein kinase kinase 7-like isoform X1 [K04431; EC 2.7.12.2]
- bsk (138712330): (RefSeq) stress-activated protein kinase JNK isoform X1 [K04440; EC 2.7.11.24]
- Jra (138696923): (RefSeq) transcription factor Jun [K04448]
- kay (138699724): (RefSeq) transcription factor kayak isoform X1 [K09031]
- IKKbeta (138713041): (RefSeq) inhibitor of nuclear factor kappa-B kinase subunit alpha isoform X1 [K07209; EC 2.7.11.10]
- 138702059: ankyrin-3-like isoform X1 [K09255]
- 138712124: ankyrin-2-like isoform X1 [K09255]
- 138701757: nuclear factor NF-kappa-B p110 subunit-like isoform X1 [K02580]
- casp (138699693): (RefSeq) FAS-associated factor 1 [K20703]
- 138714709
